MapMan bin: RNA processing > organelle machinery > RNA modification > C-to-U RNA editing > PPR-type RNA editing factor activities > RNA editing factor (OTP90)
Species: Arabidopsis thaliana
Database: MapMan bin assignment (PLAZA 5.0)
Identifier: 16.11.3.3.4.57
Parent bin: RNA processing > organelle machinery > RNA modification > C-to-U RNA editing > PPR-type RNA editing factor activities

Genes assigned to this bin (1):
- AT1G25360 (Pentatricopeptide repeat (PPR) superfamily protein)
